A KEGG organism pathway
Organism: Rhodoferax aquaticus (Prokaryotes > Bacteria > Betaproteobacteria > Rhodoferax)
Genes are placed on KEGG's reference pathway by orthology. The organism may not use every step.

Reaction sequence 1
Step 1: Nitrate <=> Nitrite. Nitrite + Acceptor + H2O <=> Nitrate + Reduced acceptor (R00798, EC 1.7.99.-). Catalysed by assimilatory nitrate reductase catalytic subunit: EXZ61_17705.
Step 2: Nitrite => Ammonia. Ammonia + 3 NAD+ + 2 H2O <=> Nitrite + 3 NADH + 3 H+ (R00787, EC 1.7.1.4). Catalysed by nitrite reductase [NAD(P)H] small subunit: nirD (EXZ61_17700); nitrite reductase [NAD(P)H] large subunit: EXZ61_17695. Alternatively: Ammonia + 3 NADP+ + 2 H2O <=> Nitrite + 3 NADPH + 3 H+ (R00789, EC 1.7.1.4). Catalysed by nitrite reductase [NAD(P)H] small subunit: nirD; nitrite reductase [NAD(P)H] large subunit: EXZ61_17695.

Further reactions
- Ammonia => L-Glutamine. ATP + L-Glutamate + Ammonia <=> ADP + Orthophosphate + L-Glutamine (R00253, EC 6.3.1.2). Catalysed by glutamine synthetase: EXZ61_00900, EXZ61_01750, EXZ61_06400, EXZ61_10775, EXZ61_10815, glnA (EXZ61_14115).
- L-Glutamate <=> Ammonia. L-Glutamate + NAD+ + H2O <=> 2-Oxoglutarate + Ammonia + NADH + H+ (R00243, EC 1.4.1.3). Catalysed by glutamate dehydrogenase (NAD(P)+): EXZ61_12515.
- L-Glutamate <=> Ammonia. L-Glutamate + NADP+ + H2O <=> 2-Oxoglutarate + Ammonia + NADPH + H+ (R00248, EC 1.4.1.13, 1.4.1.3). Catalysed by glutamate dehydrogenase (NAD(P)+): EXZ61_12515; glutamate synthase (NADPH) large chain: EXZ61_04720; glutamate synthase (NADPH) small chain: EXZ61_04725.
- L-Glutamine => L-Glutamate. 2 L-Glutamate + NADP+ <=> L-Glutamine + 2-Oxoglutarate + NADPH + H+ (R00114, EC 1.4.1.13). Catalysed by glutamate synthase (NADPH) large chain: EXZ61_04720; glutamate synthase (NADPH) small chain: EXZ61_04725.
- CO2 => HCO3-. HCO3- + H+ <=> CO2 + H2O (R10092, EC 4.2.1.1). Catalysed by carbonic anhydrase: EXZ61_18665; carbonic anhydrase: EXZ61_18265; carbonic anhydrase: EXZ61_06820.
- 2-Nitropropane => Nitrite. Ethylnitronate + Oxygen + Reduced FMN <=> Acetaldehyde + Nitrite + FMN + H2O (R00025, EC 1.13.12.16). Catalysed by nitronate monooxygenase: EXZ61_07360, EXZ61_07775, EXZ61_10690.

Other genes on the map
- EXZ61_17680: nitrate ABC transporter substrate-binding protein [K15576]
- ntrB (EXZ61_17685): nitrate ABC transporter, permease protein [K15577]
- EXZ61_17690: ABC transporter ATP-binding protein [K15578; EC 7.3.2.4]

The pathway described above: Nitrogen metabolism - Rhodoferax aquaticus
KEGG pathway rhg00910
Class: Metabolism > Energy metabolism

Modules complete in this genome
- Assimilatory nitrate reduction, nitrate => ammonia (M00531)
